Organism: Paramylibacter kogurei. Proteins placed by automatic annotation (unreviewed entries).

Member: thymidylate synthase (FAD) (EC 2.1.1.148). Genes: thyX (BFP76_07150, A0A2G5K5V2)
  dUMP + (6R)-5,10-methylene-5,6,7,8-tetrahydrofolate + NADPH + H(+) = dTMP + (6S)-5,6,7,8-tetrahydrofolate + NADP(+) [RHEA:29043]

Pathway: dTTP biosynthesis (pyrimidine metabolism) in Paramylibacter kogurei.
